Fatty acid biosynthesis in Cytobacillus solani

Class: Lipid metabolism. Proteins placed by automatic annotation (unreviewed entries).

Member: beta-ketoacyl-[acyl-carrier-protein] synthase III (EC 2.3.1.180); branched-chain beta-ketoacyl-[acyl-carrier-protein] synthase (EC 2.3.1.300). Genes: fabH (AN957_08835, A0A0Q3QLY6), fabH (AN957_14750, A0A0Q3QQ28)
  malonyl-[ACP] + acetyl-CoA + H(+) = 3-oxobutanoyl-[ACP] + CO2 + CoA [RHEA:12080]
  2-methylpropanoyl-CoA + malonyl-[ACP] + H(+) = 4-methyl-3-oxopentanoyl-[ACP] + CO2 + CoA [RHEA:42268]
  butanoyl-CoA + malonyl-[ACP] + H(+) = 3-oxohexanoyl-[ACP] + CO2 + CoA [RHEA:42248]
  hexanoyl-CoA + malonyl-[ACP] + H(+) = 3-oxooctanoyl-[ACP] + CO2 + CoA [RHEA:42256]
  3-methylbutanoyl-CoA + malonyl-[ACP] + H(+) = 5-methyl-3-oxohexanoyl-[ACP] + CO2 + CoA [RHEA:42272]
  propanoyl-CoA + malonyl-[ACP] + H(+) = 3-oxopentanoyl-[ACP] + CO2 + CoA [RHEA:42244]
  (2S)-2-methylbutanoyl-CoA + malonyl-[ACP] + H(+) = (4S)-4-methyl-3-oxohexanoyl-[ACP] + CO2 + CoA [RHEA:42276]
  heptanoyl-CoA + malonyl-[ACP] + H(+) = 3-oxononanoyl-[ACP] + CO2 + CoA [RHEA:42260]
  pentanoyl-CoA + malonyl-[ACP] + H(+) = 3-oxoheptanoyl-[ACP] + CO2 + CoA [RHEA:42252]
Member: 3-oxoacyl-[acyl-carrier-protein] reductase (EC 1.1.1.100). Genes: AN957_11000 (A0A0Q3VGB4)
  a (3R)-hydroxyacyl-[ACP] + NADP(+) = a 3-oxoacyl-[ACP] + NADPH + H(+) [RHEA:17397]
Member: beta-ketoacyl-[acyl-carrier-protein] synthase I (EC 2.3.1.41); beta-ketoacyl-[acyl-carrier-protein] synthase II (EC 2.3.1.179). Genes: AN957_06290 (A0A0Q3QKV5), AN957_08840 (A0A0Q3QL11)
  a fatty acyl-[ACP] + malonyl-[ACP] + H(+) = a 3-oxoacyl-[ACP] + holo-[ACP] + CO2 [RHEA:22836]
  (9Z)-hexadecenoyl-[ACP] + malonyl-[ACP] + H(+) = 3-oxo-(11Z)-octadecenoyl-[ACP] + holo-[ACP] + CO2 [RHEA:55040]
Other members. Genes: acpP (AN957_11005, A0A0Q3SHU6), AN957_18715 (A0A0Q3VHG9)
